Retinol metabolism - Hyla sarda (Sardinian treefrog)
KEGG pathway hsq00830
Organism: Hyla sarda (Sardinian treefrog) (Eukaryotes > Animals > Amphibians > Anura)
Genes are placed on KEGG's reference pathway by orthology. The organism may not use every step.
Only part of this genome's gene assignments is listed here.
Class: Metabolism > Metabolism of cofactors and vitamins

[Reactions]
* Retinal => Retinoate. Retinal + NAD+ + H2O <=> Retinoate + NADH + H+ (R02123, EC 1.2.1.36). Catalysed by retinal dehydrogenase: ALDH1A1 (130275321), ALDH1A3 (130368315), ALDH1A2 (130368574).
* Retinoate => all-trans-18-Hydroxyretinoic acid. Retinoate + [Reduced NADPH---hemoprotein reductase] + Oxygen <=> all-trans-18-Hydroxyretinoic acid + [Oxidized NADPH---hemoprotein reductase] + H2O (R08390, EC 1.14.14.-). Catalysed by cytochrome P450 family 26 subfamily B: 130315155.
* Retinoate => all-trans-4-Hydroxyretinoic acid. Retinoate + [Reduced NADPH---hemoprotein reductase] + Oxygen <=> all-trans-4-Hydroxyretinoic acid + [Oxidized NADPH---hemoprotein reductase] + H2O (R08392, EC 1.14.14.-). Catalysed by cytochrome P450 family 26 subfamily B: 130315155.
* 11-cis-Retinal <=> 11-cis-Retinol. 11-cis-Retinol + NAD+ <=> 11-cis-Retinal + NADH + H+ (R03048, EC 1.1.1.-). Catalysed by retinol dehydrogenase 10: RDH10 (130274167).
* 11-cis-Retinol => 11-cis-Retinyl palmitate. Palmitoyl-CoA + 11-cis-Retinol <=> CoA + 11-cis-Retinyl palmitate (R08381, EC 2.3.1.76). Catalysed by diacylglycerol O-acyltransferase 1: 130342153.
* 11-cis-Retinal <=> 11-cis-Retinol. 11-cis-Retinol + NADP+ <=> 11-cis-Retinal + NADPH + H+ (R08380, EC 1.1.1.-). Catalysed by retinol dehydrogenase 10: RDH10.
* 9-cis-Retinal => 9-cis-Retinoic acid. 9-cis-Retinal + NAD+ + H2O <=> 9-cis-Retinoic acid + NADH + H+ (R08385, EC 1.2.1.36). Catalysed by retinal dehydrogenase: ALDH1A1, ALDH1A3, ALDH1A2.
* Retinol <=> Retinal. Retinol + NAD+ <=> Retinal + NADH + H+ (R02124, EC 1.1.1.1, 1.1.1.105). Catalysed by S-(hydroxymethyl)glutathione dehydrogenase / alcohol dehydrogenase: 130362420; dehydrogenase/reductase SDR family member 7C: DHRS7C (130297546).
* Retinol => Retinyl ester. Acyl-CoA + Retinol <=> CoA + Retinyl ester (R02366, EC 2.3.1.76). Catalysed by diacylglycerol O-acyltransferase 1: 130342153.
* Retinol <=> Retinyl palmitate. Palmitoyl-CoA + Retinol <=> CoA + Retinyl palmitate (R02367, EC 2.3.1.76). Catalysed by diacylglycerol O-acyltransferase 1: 130342153.
* Retinol <=> Retinal. Retinol + NADP+ <=> Retinal + NADPH + H+ (R08379, EC 1.1.1.-). Catalysed by retinol dehydrogenase 8: 130275309, RDH8 (130367808); retinol dehydrogenase 10: RDH10.
* Retinyl ester => 11-cis-Retinol. Retinyl ester + H2O <=> 11-cis-Retinol + Fatty acid (R08388, EC 3.1.1.64). Catalysed by retinoid isomerohydrolase / lutein isomerase: RPE65 (130283369).
